A KEGG organism pathway
Organism: Leptospira tipperaryensis (Prokaryotes > Bacteria > Spirochaetota > Leptospira)
Projected from a reference pathway through KEGG orthologs, so not all of it need apply to this organism.

Reactions
* UDP-glucose => UDP-glucuronate. UDP-glucose + H2O + 2 NAD+ <=> UDP-glucuronate + 2 NADH + 2 H+ (R00286, EC 1.1.1.22). Catalysed by UDPglucose 6-dehydrogenase: A0128_14470.
* D-Glucuronolactone <=> D-Glucarate. D-Glucuronolactone + NAD+ + 2 H2O <=> D-Glucarate + NADH + H+ (R02957, EC 1.2.1.3). Catalysed by aldehyde dehydrogenase (NAD+): A0128_15090.
* 2,5-Dioxopentanoate <=> 2-Oxoglutarate. 2,5-Dioxopentanoate + NADP+ + H2O <=> 2-Oxoglutarate + NADPH + H+ (R00264, EC 1.2.1.3). Catalysed by aldehyde dehydrogenase (NAD+): A0128_15090.

This pathway is Ascorbate and aldarate metabolism - Leptospira tipperaryensis.
KEGG pathway laj00053
Class: Metabolism > Carbohydrate metabolism
